Pathway: Viral life cycle - HIV-1 - Tremella mesenterica
KEGG pathway tms03250
Organism: Tremella mesenterica (Eukaryotes > Fungi > Basidiomycetes > Tremellomycetes)
The steps and any description are KEGG's general ones. This genome's genes are matched to them by orthology.
Class: Genetic Information Processing > Information processing in viruses

## Interactions and regulation (reference wiring, genes placed by orthology)
- TREMEDRAFT_33875 [HGS] binds TREMEDRAFT_24652 [TSG101].
- TREMEDRAFT_37881 [RAN] binds TREMEDRAFT_74259 [XPO1].

## Genes
- TREMEDRAFT_26939: hypothetical protein [K09578; EC 5.2.1.8]
- TREMEDRAFT_73649: hypothetical protein [K11648]
- TREMEDRAFT_74507: hypothetical protein [K15436]
- TREMEDRAFT_29235: hypothetical protein [K06062; EC 2.3.1.48]
- TREMEDRAFT_26002: hypothetical protein [K15171]
- TREMEDRAFT_71529: hypothetical protein [K15172]
- TREMEDRAFT_74259: hypothetical protein [K14290]
- TREMEDRAFT_37881: hypothetical protein [K07936]
- TREMEDRAFT_33875: hypothetical protein [K12182]
- TREMEDRAFT_24652: hypothetical protein [K12183]
- TREMEDRAFT_26157: hypothetical protein [K12195]
- TREMEDRAFT_40846: hypothetical protein [K12194]
- TREMEDRAFT_63488: hypothetical protein [K12200]
- TREMEDRAFT_68115: hypothetical protein [K12196]
